Organism: Methylophaga thiooxydans DMS010. Proteins placed by automatic annotation (unreviewed entries).

Sub-pathway: 5-aminolevulinate from L-glutamyl-tRNA(Glu)
Step 1 of 2: glutamyl-tRNA reductase (EC 1.2.1.70). Genes: hemA (MDMS009_1590, C0N5V3)
  (S)-4-amino-5-oxopentanoate + tRNA(Glu) + NADP(+) = L-glutamyl-tRNA(Glu) + NADPH + H(+) [RHEA:12344]
Step 2 of 2: glutamate-1-semialdehyde 2,1-aminomutase (EC 5.4.3.8). Genes: hemL (MDMS009_1875, C0N6J5)
  (S)-4-amino-5-oxopentanoate = 5-aminolevulinate [RHEA:14265]

Sub-pathway: coproporphyrinogen-III from 5-aminolevulinate
Step 1 of 4: porphobilinogen synthase (EC 4.2.1.24). Genes: hemB (MDMS009_1890, C0N704)
  2 5-aminolevulinate = porphobilinogen + 2 H2O + H(+) [RHEA:24064]
Step 2 of 4: hydroxymethylbilane synthase (EC 2.5.1.61). Genes: hemC (MDMS009_544, C0N2Y6)
  4 porphobilinogen + H2O = hydroxymethylbilane + 4 NH4(+) [RHEA:13185]
Step 3 of 4: uroporphyrinogen-III synthase (EC 4.2.1.75). Genes: hemD (MDMS009_524, C0N2Y5)
  hydroxymethylbilane = uroporphyrinogen III + H2O [RHEA:18965]
Step 4 of 4: uroporphyrinogen decarboxylase (EC 4.1.1.37). Genes: hemE (MDMS009_1573, C0N5H2)
  uroporphyrinogen III + 4 H(+) = coproporphyrinogen III + 4 CO2 [RHEA:19865]

Sub-pathway: protoporphyrinogen-IX from coproporphyrinogen-III (O2 route)
Step 1 of 1: coproporphyrinogen oxidase (EC 1.3.3.3). Genes: hemF (MDMS009_1457, C0N5V5)
  coproporphyrinogen III + O2 + 2 H(+) = protoporphyrinogen IX + 2 CO2 + 2 H2O [RHEA:18257]

Sub-pathway: protoporphyrin-IX from protoporphyrinogen-IX
Step 1 of 1. Genes: MDMS009_1636 (C0N675)
  protoporphyrinogen IX + 3 A = protoporphyrin IX + 3 AH2 [RHEA:62000]

Pathway: protoporphyrin-IX biosynthesis (porphyrin-containing compound metabolism) in Methylophaga thiooxydans DMS010.
